Fatty acid beta-oxidation in Certhia familiaris

Class: Lipid metabolism. Proteins placed by automatic annotation (unreviewed entries).

Member: carnitine O-palmitoyltransferase (EC 2.3.1.21). Genes: Cpt1a (CERFAM_R02508, A0A851S274)
  (R)-carnitine + hexadecanoyl-CoA = O-hexadecanoyl-(R)-carnitine + CoA [RHEA:12661]
Member: carnitine O-palmitoyltransferase (EC 2.3.1.21); carnitine O-octanoyltransferase (EC 2.3.1.137). Genes: Cpt2 (CERFAM_R09847, A0A851RZU2)
  (R)-carnitine + hexadecanoyl-CoA = O-hexadecanoyl-(R)-carnitine + CoA [RHEA:12661]
  octanoyl-CoA + (R)-carnitine = O-octanoyl-(R)-carnitine + CoA [RHEA:17177]
  4,8-dimethylnonanoyl-CoA + (R)-carnitine = O-4,8-dimethylnonanoyl-(R)-carnitine + CoA [RHEA:44860]
  eicosanoyl-CoA + (R)-carnitine = O-eicosanoyl-(R)-carnitine + CoA [RHEA:44844]
  (R)-carnitine + (9Z)-octadecenoyl-CoA = O-(9Z)-octadecenoyl-(R)-carnitine + CoA [RHEA:44856]
  dodecanoyl-CoA + (R)-carnitine = O-dodecanoyl-R-carnitine + CoA [RHEA:40279]
  (5Z)-tetradecenoyl-CoA + (R)-carnitine = O-(5Z)-tetradecenoyl-(R)-carnitine + CoA [RHEA:44852]
  (9Z)-tetradecenoyl-CoA + (R)-carnitine = O-(9Z)-tetradecenoyl-(R)-carnitine + CoA [RHEA:44848]
  tetradecanoyl-CoA + (R)-carnitine = O-tetradecanoyl-(R)-carnitine + CoA [RHEA:44832]
  decanoyl-CoA + (R)-carnitine = O-decanoyl-(R)-carnitine + CoA [RHEA:44828]
  (R)-carnitine + octadecanoyl-CoA = O-octadecanoyl-(R)-carnitine + CoA [RHEA:44840]
Member: enoyl-CoA hydratase (EC 4.2.1.17); long-chain-3-hydroxyacyl-CoA dehydrogenase (EC 1.1.1.211). Genes: Hadha (CERFAM_R04019, A0A851S7Y2)
  a (3S)-3-hydroxyacyl-CoA = a (2E)-enoyl-CoA + H2O [RHEA:16105]
  a 4-saturated-(3S)-3-hydroxyacyl-CoA = a (3E)-enoyl-CoA + H2O [RHEA:20724]
  (3S)-hydroxyhexadecanoyl-CoA + NAD(+) = 3-oxohexadecanoyl-CoA + NADH + H(+) [RHEA:31159]
  (3S)-hydroxydecanoyl-CoA + NAD(+) = 3-oxodecanoyl-CoA + NADH + H(+) [RHEA:31187]
  (3S)-hydroxyhexadecanoyl-CoA = (2E)-hexadecenoyl-CoA + H2O [RHEA:31163]
  (3S)-hydroxyoctanoyl-CoA + NAD(+) = 3-oxooctanoyl-CoA + NADH + H(+) [RHEA:31195]
  (3S)-hydroxytetradecanoyl-CoA + NAD(+) = 3-oxotetradecanoyl-CoA + NADH + H(+) [RHEA:31167]
  (3S)-hydroxyoctanoyl-CoA = (2E)-octenoyl-CoA + H2O [RHEA:31199]
  (3S)-3-hydroxydodecanoyl-CoA + NAD(+) = 3-oxododecanoyl-CoA + NADH + H(+) [RHEA:31179]
  (3S)-3-hydroxydodecanoyl-CoA = (2E)-dodecenoyl-CoA + H2O [RHEA:31075]
  1'-[1,2-di-(9Z,12Z-octadecadienoyl)-sn-glycero-3-phospho]-3'-[1-(9Z,12Z-octadecadienoyl)-sn-glycero-3-phospho]-glycerol + (9Z,12Z)-octadecadienoyl-CoA = 1',3'-bis-[1,2-di-(9Z,12Z-octadecadienoyl)-sn-glycero-3-phospho]-glycerol + CoA [RHEA:43672]
  a long-chain (3S)-3-hydroxy fatty acyl-CoA + NAD(+) = a long-chain 3-oxo-fatty acyl-CoA + NADH + H(+) [RHEA:52656]
  1'-[1,2-di-(9Z,12Z-octadecadienoyl)-sn-glycero-3-phospho]-3'-[1-(9Z,12Z-octadecadienoyl)-sn-glycero-3-phospho]-glycerol + (9Z)-octadecenoyl-CoA = 1'-[1,2-di-(9Z,12Z-octadecadienoyl)-sn-glycero-3-phospho]-3'-[1-(9Z,12Z-octadecadienoyl)-2-(9Z-octadecenoyl)-sn-glycero-3-phospho]-glycerol + CoA [RHEA:43676]
  1'-[1,2-di-(9Z,12Z-octadecadienoyl)-sn-glycero-3-phospho]-3'-[1-(9Z,12Z-octadecadienoyl)-sn-glycero-3-phospho]-glycerol + hexadecanoyl-CoA = 1'-[1,2-di-(9Z,12Z-octadecadienoyl)-sn-glycero-3-phospho]-3'-[1-(9Z,12Z-octadecadienoyl)-2-hexadecanoyl-sn-glycero-3-phospho]-glycerol + CoA [RHEA:43680]
Member: carnitine O-octanoyltransferase (EC 2.3.1.137). Genes: Crot (CERFAM_R11217, A0A851RG40)
  octanoyl-CoA + (R)-carnitine = O-octanoyl-(R)-carnitine + CoA [RHEA:17177]
  4,8-dimethylnonanoyl-CoA + (R)-carnitine = O-4,8-dimethylnonanoyl-(R)-carnitine + CoA [RHEA:44860]
